Protoheme biosynthesis in Myroides marinus

Class: Porphyrin-containing compound metabolism. Proteins placed by automatic annotation (unreviewed entries).

Sub-pathway: protoheme from protoporphyrin-IX
Step 1 of 1: protoporphyrin ferrochelatase (EC 4.98.1.1); coproporphyrin ferrochelatase (EC 4.99.1.9). Genes: hemH (AV926_05425, A0A161SLB6)
  heme b + 2 H(+) = protoporphyrin IX + Fe(2+) [RHEA:22584]
  Fe-coproporphyrin III + 2 H(+) = coproporphyrin III + Fe(2+) [RHEA:49572]
